One subsystem of AGORA2 Lachnospiraceae nov ERR1022272, a genome-scale metabolic model of Lachnospiraceae nov ERR1022272, version 2.01: 14 reactions and 1 gene.
Reactions are grouped by the subsystem they have in other AGORA2 strains.

reaction | equation | compartment | EC | gene rule | PMID
Chorismate pyruvate lyase | chorismate -> 4-hydroxybenzoate + Pyruvate | cytoplasm | 4.1.3.40 | - | -
Hydroxybenzoate octaprenyltransferase | 4-hydroxybenzoate + all-trans-Octaprenyl diphosphate -> 3-Octaprenyl-4-hydroxybenzoate + Diphosphate | cytoplasm | 2.5.1.39 | - | -
Octaprenyl-hydroxybenzoate decarboxylase | 3-Octaprenyl-4-hydroxybenzoate + H+ -> 2-Octaprenylphenol + CO2 | cytoplasm | 4.1.1.- | - | -
2-Octaprenylphenol hydroxylase (anaerobic) | 2-Octaprenylphenol + 2 ATP + 3 H2O + NAD+ -> 2-Octaprenyl-6-hydroxyphenol + 2 ADP + 3 H+ + NADH + 2 phosphate | cytoplasm | - | - | -
2-octaprenyl-6-hydroxyphenol methylase | 2-Octaprenyl-6-hydroxyphenol + S-Adenosyl-L-methionine -> 2-Octaprenyl-6-methoxyphenol + S-Adenosyl-L-homocysteine + H+ | cytoplasm | 2.1.1.222, 2.1.1.64 | - | -
2-octaprenyl-6-methoxyphenol hydroxylase (anaerobic) | 2-Octaprenyl-6-methoxyphenol + 2 ATP + 3 H2O + NAD+ -> 2-Octaprenyl-6-methoxy-1,4-benzoquinol + 2 ADP + 3 H+ + NADH + 2 phosphate | cytoplasm | 1.14.13.- | - | -
2-Octaprenyl-6-methoxy-benzoquinol methylase | 2-Octaprenyl-6-methoxy-1,4-benzoquinol + S-Adenosyl-L-methionine -> 2-Octaprenyl-3-methyl-6-methoxy- 1,4-benzoquinol + S-Adenosyl-L-homocysteine + H+ | cytoplasm | 2.1.1.201 | - | -
2-Octaprenyl-3-methyl-6-methoxy-1,4-benzoquinol hydroxylase (anaerobic) | 2-Octaprenyl-3-methyl-6-methoxy- 1,4-benzoquinol + 2 ATP + 3 H2O + NAD+ -> 2-Octaprenyl-3-methyl-5-hydroxy-6-methoxy-1,4-benzoquinol + 2 ADP + 3 H+ + NADH + 2 phosphate | cytoplasm | 1.14.13.- | - | -
3-Dimethylubiquinonol 3-methyltransferase | 2-Octaprenyl-3-methyl-5-hydroxy-6-methoxy-1,4-benzoquinol + S-Adenosyl-L-methionine -> S-Adenosyl-L-homocysteine + H+ + Ubiquinol-8 | cytoplasm | 2.1.1.64 | - | -
S-adenosylmethione:2-demthylmenaquinone methyltransferase (menaquinone 7), reversed | S-Adenosyl-L-homocysteine + H+ + Menaquinone 7 -> 2-Demethylmenaquinone 7 + S-Adenosyl-L-methionine | cytoplasm | 2.1.1.163 | - | -
1,4-dihydroxy-2-naphthoate polyprenyltransferase | 2-Demethylmenaquinone 7 + CO2 + NADH + Diphosphate -> 1,4-Dihydroxy-2-naphthoate + all-trans-Heptaprenyl diphosphate + NAD+ | cytoplasm | 2.5.1.74 | - | -
1,4-dihydroxy-2-naphthoate octaprenyltransferase | 1,4-Dihydroxy-2-naphthoate + H+ + all-trans-Octaprenyl diphosphate -> 2-Demethylmenaquinol 8 + CO2 + Diphosphate | cytoplasm | 2.5.1.74 | - | -
S-adenosylmethione:2-demthylmenaquinole methyltransferase (menaquinone 8) | 2-Demethylmenaquinol 8 + S-Adenosyl-L-methionine -> S-Adenosyl-L-homocysteine + H+ + Menaquinol 8 | cytoplasm | 2.1.1.163 | - | -
O-succinylbenzoate-CoA synthase | 2-Succinyl-6-hydroxy-2,4-cyclohexadiene-1-carboxylate -> H2O + o-Succinylbenzoate | cytoplasm | 4.2.1.- | ERR1022272.contigs.RAST.CDS.1847 | -

Subsystem: Ubiquinone and other terpenoid-quinone biosynthesis